Regulon: Brast05G056900 targets (part 1 of 3)
Species: Brachypodium stacei
Database: PlantRegMap
Method: promoter scan with the factor's binding motif, no further support

Genes with the motif in their promoter (3886):
Brast01G000100, Brast01G000400, Brast01G001800, Brast01G002200, Brast01G003000, Brast01G003500, Brast01G003800, Brast01G004600, Brast01G005600, Brast01G006500, Brast01G006700, Brast01G007600, Brast01G008300, Brast01G008400, Brast01G009600, Brast01G010300, Brast01G011600, Brast01G012100, Brast01G012500, Brast01G012600, Brast01G014000, Brast01G014700, Brast01G014800, Brast01G017100, Brast01G019900,
Brast01G020900, Brast01G021200, Brast01G021600, Brast01G022700, Brast01G022900, Brast01G024100, Brast01G024300, Brast01G024700, Brast01G027600, Brast01G027700, Brast01G027900, Brast01G028800, Brast01G029100, Brast01G031400, Brast01G032900, Brast01G033600, Brast01G034800, Brast01G035400, Brast01G038500, Brast01G038700, Brast01G039000, Brast01G039600, Brast01G041400, Brast01G043800, Brast01G043900,
Brast01G044700, Brast01G045600, Brast01G046100, Brast01G047400, Brast01G048500, Brast01G054200, Brast01G055300, Brast01G057500, Brast01G057600, Brast01G058000, Brast01G060000, Brast01G060100, Brast01G060900, Brast01G062300, Brast01G063600, Brast01G064200, Brast01G065200, Brast01G065500, Brast01G066100, Brast01G066700, Brast01G068900, Brast01G071200, Brast01G071400, Brast01G072500, Brast01G073400,
Brast01G074400, Brast01G077300, Brast01G078500, Brast01G079000, Brast01G079400, Brast01G079700, Brast01G082200, Brast01G082300, Brast01G082500, Brast01G085400, Brast01G087100, Brast01G090400, Brast01G090600, Brast01G092000, Brast01G093700, Brast01G095400, Brast01G096000, Brast01G096600, Brast01G098400, Brast01G098700, Brast01G101900, Brast01G104200, Brast01G106000, Brast01G107200, Brast01G108400,
Brast01G108700, Brast01G110700, Brast01G111300, Brast01G113400, Brast01G113600, Brast01G114300, Brast01G116000, Brast01G116500, Brast01G118200, Brast01G122800, Brast01G122900, Brast01G123200, Brast01G123600, Brast01G124400, Brast01G127900, Brast01G130500, Brast01G131200, Brast01G133400, Brast01G133600, Brast01G134600, Brast01G135800, Brast01G135900, Brast01G137200, Brast01G137300, Brast01G137700,
Brast01G138000, Brast01G140800, Brast01G140900, Brast01G141200, Brast01G142700, Brast01G143400, Brast01G143600, Brast01G143700, Brast01G144500, Brast01G146500, Brast01G147200, Brast01G148100, Brast01G149700, Brast01G150200, Brast01G151200, Brast01G151800, Brast01G155100, Brast01G155200, Brast01G158200, Brast01G159700, Brast01G159800, Brast01G160900, Brast01G162000, Brast01G162800, Brast01G163000,
Brast01G163800, Brast01G164900, Brast01G165500, Brast01G166000, Brast01G171400, Brast01G173700, Brast01G174900, Brast01G176200, Brast01G176700, Brast01G178000, Brast01G178400, Brast01G179300, Brast01G180400, Brast01G180800, Brast01G181100, Brast01G182800, Brast01G185200, Brast01G185500, Brast01G185600, Brast01G185800, Brast01G186900, Brast01G187100, Brast01G190300, Brast01G190600, Brast01G192000,
Brast01G192100, Brast01G192900, Brast01G193100, Brast01G193400, Brast01G198300, Brast01G202400, Brast01G203900, Brast01G204600, Brast01G205700, Brast01G206300, Brast01G206500, Brast01G208500, Brast01G209800, Brast01G209900, Brast01G211000, Brast01G211100, Brast01G211600, Brast01G212300, Brast01G212800, Brast01G212900, Brast01G213200, Brast01G214500, Brast01G214700, Brast01G215200, Brast01G215600,
Brast01G217500, Brast01G218300, Brast01G218400, Brast01G220300, Brast01G220400, Brast01G221300, Brast01G221900, Brast01G223600, Brast01G224600, Brast01G224900, Brast01G225500, Brast01G226600, Brast01G227700, Brast01G227900, Brast01G228100, Brast01G228200, Brast01G228700, Brast01G230200, Brast01G231700, Brast01G232100, Brast01G232200, Brast01G232500, Brast01G233000, Brast01G233600, Brast01G234600,
Brast01G235700, Brast01G236400, Brast01G237200, Brast01G237500, Brast01G238400, Brast01G238700, Brast01G240200, Brast01G240500, Brast01G241500, Brast01G241600, Brast01G241900, Brast01G242300, Brast01G243200, Brast01G244000, Brast01G246200, Brast01G247800, Brast01G249600, Brast01G249800, Brast01G249900, Brast01G250000, Brast01G252400, Brast01G253400, Brast01G254700, Brast01G255600, Brast01G255800,
Brast01G256900, Brast01G258100, Brast01G259500, Brast01G259600, Brast01G260100, Brast01G261000, Brast01G261100, Brast01G261700, Brast01G262800, Brast01G263100, Brast01G263300, Brast01G264900, Brast01G266700, Brast01G267900, Brast01G268900, Brast01G270800, Brast01G271700, Brast01G272100, Brast01G273700, Brast01G273900, Brast01G274000, Brast01G274500, Brast01G276800, Brast01G278100, Brast01G279400,
Brast01G283200, Brast01G284300, Brast01G285900, Brast01G286300, Brast01G288600, Brast01G291500, Brast01G292500, Brast01G293200, Brast01G293800, Brast01G295000, Brast01G295400, Brast01G296200, Brast01G296500, Brast01G297100, Brast01G298400, Brast01G298800, Brast01G300200, Brast01G302800, Brast01G302900, Brast01G303400, Brast01G304800, Brast01G306800, Brast01G307500, Brast01G308800, Brast01G309000,
Brast01G309200, Brast01G309600, Brast01G310500, Brast01G311500, Brast01G311600, Brast01G312700, Brast01G314200, Brast01G315200, Brast01G317100, Brast01G317400, Brast01G318300, Brast01G318500, Brast01G319900, Brast01G320700, Brast01G321400, Brast01G321600, Brast01G322300, Brast01G322800, Brast01G323000, Brast01G324200, Brast01G324300, Brast01G324500, Brast01G325300, Brast01G325600, Brast01G328200,
Brast01G329700, Brast01G330100, Brast01G330300, Brast01G331100, Brast01G332700, Brast01G333100, Brast01G333400, Brast01G333500, Brast01G334700, Brast01G335500, Brast01G336200, Brast01G338200, Brast01G338900, Brast01G339100, Brast01G339700, Brast01G339800, Brast01G341200, Brast01G341400, Brast01G341600, Brast01G341800, Brast01G341900, Brast01G343700, Brast01G344800, Brast01G345000, Brast01G345100,
Brast01G345800, Brast01G347600, Brast01G349200, Brast01G350600, Brast01G350800, Brast01G352400, Brast01G352900, Brast01G353000, Brast01G353100, Brast01G353500, Brast01G354200, Brast01G355900, Brast01G358600, Brast01G358700, Brast01G360200, Brast01G360400, Brast01G361400, Brast01G362400, Brast01G363200, Brast01G363400, Brast01G363500, Brast01G364800, Brast01G365000, Brast01G365300, Brast01G365500,
Brast01G366100, Brast01G366600, Brast01G366700, Brast01G367600, Brast01G369000, Brast01G369600, Brast01G369700, Brast01G370400, Brast01G370800, Brast01G371800, Brast01G372200, Brast01G373900, Brast01G374900, Brast01G375700, Brast01G375900, Brast01G376500, Brast01G376800, Brast01G377400, Brast01G377800, Brast01G378100, Brast01G378600, Brast01G378900, Brast01G379100, Brast01G379400, Brast01G379500,
Brast01G379600, Brast01G380400, Brast01G380500, Brast01G381800, Brast01G382000, Brast01G382800, Brast01G383600, Brast01G384300, Brast01G385900, Brast01G386000, Brast01G386600, Brast01G386700, Brast01G387500, Brast01G387600, Brast01G387800, Brast01G389100, Brast01G390500, Brast01G391100, Brast01G391300, Brast01G391400, Brast01G391600, Brast01G392100, Brast01G396300, Brast01G398300, Brast01G399200,
Brast01G399800, Brast01G400300, Brast01G400400, Brast01G400500, Brast01G402000, Brast01G402900, Brast01G404600, Brast01G405200, Brast01G406000, Brast01G407400, Brast01G408000, Brast01G408200, Brast01G408300, Brast01G408500, Brast01G408700, Brast01G409100, Brast01G409200, Brast01G409400, Brast01G409500, Brast01G410500, Brast01G411600, Brast01G413900, Brast01G414800, Brast02G000300, Brast02G000400,
Brast02G000900, Brast02G001200, Brast02G002500, Brast02G004100, Brast02G005400, Brast02G005600, Brast02G005700, Brast02G006300, Brast02G007200, Brast02G007700, Brast02G008500, Brast02G009600, Brast02G010100, Brast02G010300, Brast02G012900, Brast02G013600, Brast02G014900, Brast02G015000, Brast02G015100, Brast02G017000, Brast02G017700, Brast02G019200, Brast02G021100, Brast02G021200, Brast02G021700,
Brast02G025700, Brast02G026100, Brast02G026600, Brast02G026700, Brast02G027500, Brast02G027700, Brast02G027800, Brast02G027900, Brast02G028900, Brast02G029000, Brast02G031300, Brast02G033000, Brast02G034000, Brast02G037000, Brast02G037200, Brast02G037700, Brast02G039100, Brast02G039700, Brast02G039800, Brast02G041500, Brast02G043300, Brast02G044900, Brast02G045100, Brast02G047300, Brast02G047500,
Brast02G047700, Brast02G048800, Brast02G050400, Brast02G051200, Brast02G051900, Brast02G053000, Brast02G053900, Brast02G054500, Brast02G055600, Brast02G056100, Brast02G057700, Brast02G061100, Brast02G065700, Brast02G066100, Brast02G066300, Brast02G066500, Brast02G068700, Brast02G070000, Brast02G072400, Brast02G072800, Brast02G073000, Brast02G073900, Brast02G074700, Brast02G075000, Brast02G075300,
Brast02G075600, Brast02G076500, Brast02G077400, Brast02G077600, Brast02G077700, Brast02G078400, Brast02G079900, Brast02G080700, Brast02G081700, Brast02G083400, Brast02G083700, Brast02G085700, Brast02G087700, Brast02G088000, Brast02G088100, Brast02G088600, Brast02G089000, Brast02G091600, Brast02G092200, Brast02G092600, Brast02G093100, Brast02G094200, Brast02G094900, Brast02G095500, Brast02G095900,
Brast02G096200, Brast02G096500, Brast02G097300, Brast02G098900, Brast02G100200, Brast02G102400, Brast02G102900, Brast02G106200, Brast02G107900, Brast02G108300, Brast02G109400, Brast02G109800, Brast02G110600, Brast02G112800, Brast02G113700, Brast02G113800, Brast02G114900, Brast02G118000, Brast02G118700, Brast02G119200, Brast02G119800, Brast02G120300, Brast02G121400, Brast02G123500, Brast02G124300,
Brast02G125400, Brast02G125800, Brast02G125900, Brast02G126000, Brast02G127100, Brast02G127300, Brast02G127500, Brast02G127600, Brast02G127800, Brast02G129500, Brast02G130300, Brast02G131600, Brast02G133900, Brast02G135100, Brast02G135200, Brast02G136300, Brast02G137200, Brast02G137700, Brast02G138000, Brast02G138900, Brast02G139000, Brast02G139100, Brast02G139600, Brast02G139700, Brast02G141200,
Brast02G142900, Brast02G143900, Brast02G148200, Brast02G150100, Brast02G150200, Brast02G151100, Brast02G153200, Brast02G153800, Brast02G155100, Brast02G156300, Brast02G156400, Brast02G156500, Brast02G156600, Brast02G159500, Brast02G159700, Brast02G160600, Brast02G160800, Brast02G161300, Brast02G161400, Brast02G161800, Brast02G165000, Brast02G165500, Brast02G166500, Brast02G167200, Brast02G167300,
Brast02G168800, Brast02G168900, Brast02G169800, Brast02G170200, Brast02G171000, Brast02G171600, Brast02G175000, Brast02G175400, Brast02G175500, Brast02G176200, Brast02G176500, Brast02G177100, Brast02G177500, Brast02G178400, Brast02G179300, Brast02G179400, Brast02G183800, Brast02G184600, Brast02G186000, Brast02G188000, Brast02G188800, Brast02G189400, Brast02G189800, Brast02G190700, Brast02G191000,
Brast02G191100, Brast02G191500, Brast02G191600, Brast02G191800, Brast02G192700, Brast02G192800, Brast02G193900, Brast02G194200, Brast02G195600, Brast02G195900, Brast02G196200, Brast02G196300, Brast02G197000, Brast02G197100, Brast02G198300, Brast02G199500, Brast02G199600, Brast02G200600, Brast02G201500, Brast02G201800, Brast02G202800, Brast02G203600, Brast02G205100, Brast02G206200, Brast02G206500,
Brast02G206600, Brast02G206700, Brast02G207400, Brast02G208100, Brast02G210200, Brast02G210500, Brast02G212500, Brast02G212800, Brast02G214200, Brast02G214800, Brast02G215200, Brast02G215400, Brast02G215800, Brast02G216100, Brast02G216700, Brast02G216800, Brast02G217200, Brast02G217300, Brast02G217600, Brast02G218800, Brast02G221900, Brast02G222000, Brast02G222300, Brast02G222500, Brast02G222700,
Brast02G222800, Brast02G224100, Brast02G224500, Brast02G225200, Brast02G225600, Brast02G225800, Brast02G226000, Brast02G226100, Brast02G226200, Brast02G227400, Brast02G227900, Brast02G231500, Brast02G232000, Brast02G232200, Brast02G232900, Brast02G233000, Brast02G234300, Brast02G234700, Brast02G235900, Brast02G237800, Brast02G238000, Brast02G239300, Brast02G239900, Brast02G240400, Brast02G240500,
Brast02G240800, Brast02G241300, Brast02G242400, Brast02G243300, Brast02G243800, Brast02G244000, Brast02G244200, Brast02G244300, Brast02G244900, Brast02G245600, Brast02G246200, Brast02G247100, Brast02G248600, Brast02G249300, Brast02G249500, Brast02G250000, Brast02G252900, Brast02G256500, Brast02G256900, Brast02G258100, Brast02G258900, Brast02G259100, Brast02G261200, Brast02G261500, Brast02G262300,
Brast02G262600, Brast02G263100, Brast02G263600, Brast02G263700, Brast02G265100, Brast02G265600, Brast02G266400, Brast02G268100, Brast02G268900, Brast02G270500, Brast02G270600, Brast02G270900, Brast02G271000, Brast02G273500, Brast02G273900, Brast02G274100, Brast02G274500, Brast02G274600, Brast02G276000, Brast02G277300, Brast02G277600, Brast02G278700, Brast02G281200, Brast02G282000, Brast02G282100,
Brast02G283100, Brast02G283200, Brast02G283600, Brast02G284500, Brast02G286400, Brast02G289300, Brast02G289600, Brast02G290300, Brast02G291100, Brast02G293800, Brast02G294000, Brast02G294600, Brast02G294800, Brast02G294900, Brast02G297100, Brast02G299200, Brast02G299600, Brast02G300400, Brast02G301800, Brast02G303800, Brast02G303900, Brast02G304500, Brast02G305200, Brast02G305900, Brast02G307800,
Brast02G308800, Brast02G309200, Brast02G309900, Brast02G310400, Brast02G311000, Brast02G312900, Brast02G313200, Brast02G314100, Brast02G315000, Brast02G318500, Brast02G318600, Brast02G318900, Brast02G319500, Brast02G319800, Brast02G320300, Brast02G322000, Brast02G322300, Brast02G322500, Brast02G323800, Brast02G324300, Brast02G325400, Brast02G326100, Brast02G326400, Brast02G326500, Brast02G326600,
Brast02G327300, Brast02G327700, Brast02G327800, Brast02G328000, Brast02G328300, Brast02G329000, Brast02G329900, Brast02G330200, Brast02G330700, Brast02G330800, Brast02G334100, Brast02G334600, Brast02G335400, Brast02G335800, Brast02G336400, Brast02G338200, Brast02G338400, Brast02G339800, Brast02G340000, Brast02G341100, Brast02G342500, Brast02G343000, Brast02G345400, Brast02G345700, Brast02G345800,
Brast02G346200, Brast02G346800, Brast02G348100, Brast02G349900, Brast02G350900, Brast02G351500, Brast02G351800, Brast02G351900, Brast02G352200, Brast02G353000, Brast02G353800, Brast02G353900, Brast02G354100, Brast02G354200, Brast02G354800, Brast02G355500, Brast02G355900, Brast02G356700, Brast02G357400, Brast02G358100, Brast02G359000, Brast02G359200, Brast02G360300, Brast02G360800, Brast02G360900,
Brast02G361200, Brast02G361300, Brast02G362500, Brast02G363000, Brast02G363100, Brast02G363200, Brast02G363300, Brast02G363400, Brast02G363600, Brast02G364600, Brast02G365300, Brast02G365400, Brast02G365900, Brast02G366800, Brast02G367600, Brast02G368000, Brast02G369000, Brast02G369200, Brast02G370600, Brast02G371300, Brast02G371400, Brast02G371700, Brast02G372100, Brast02G372300, Brast02G372700,
Brast02G373000, Brast02G374600, Brast02G375100, Brast02G375800, Brast02G376600, Brast02G376700, Brast02G376900, Brast02G377200, Brast02G377300, Brast02G377500, Brast02G378200, Brast02G378400, Brast02G378600, Brast02G379300, Brast02G379600, Brast02G380000, Brast02G380900, Brast02G381200, Brast02G382100, Brast02G382200, Brast02G382400, Brast02G383600, Brast02G383700, Brast02G384200, Brast02G384400,
Brast02G384500, Brast02G384900, Brast02G385100, Brast02G385300, Brast02G385400, Brast02G385600, Brast02G385700, Brast02G386400, Brast02G387000, Brast02G387500, Brast02G388800, Brast02G389100, Brast02G389500, Brast02G390100, Brast02G390900, Brast02G391300, Brast02G394100, Brast02G394200, Brast02G395700, Brast03G000200, Brast03G000500, Brast03G002800, Brast03G002900, Brast03G004000, Brast03G005100,
Brast03G006900, Brast03G008000, Brast03G008600, Brast03G008800, Brast03G009100, Brast03G009600, Brast03G010000, Brast03G010200, Brast03G010700, Brast03G011100, Brast03G013100, Brast03G013300, Brast03G013500, Brast03G014000, Brast03G014200, Brast03G015600, Brast03G016300, Brast03G018300, Brast03G018600, Brast03G019000, Brast03G019400, Brast03G020100, Brast03G020200, Brast03G021000, Brast03G021100,
Brast03G021800, Brast03G021900, Brast03G022800, Brast03G023400, Brast03G023500, Brast03G024000, Brast03G025700, Brast03G026400, Brast03G026800, Brast03G029500, Brast03G029800, Brast03G029900, Brast03G030000, Brast03G030500, Brast03G031200, Brast03G033200, Brast03G034300, Brast03G034600, Brast03G035900, Brast03G037100, Brast03G038300, Brast03G038800, Brast03G038900, Brast03G039900, Brast03G040600,
Brast03G040700, Brast03G041100, Brast03G041200, Brast03G042100, Brast03G042200, Brast03G042600, Brast03G042700, Brast03G042800, Brast03G043000, Brast03G043500, Brast03G044500, Brast03G045200, Brast03G045800, Brast03G046000, Brast03G046400, Brast03G046500, Brast03G047200, Brast03G047800, Brast03G048100, Brast03G049100, Brast03G049500, Brast03G051800, Brast03G054900, Brast03G055400, Brast03G056000,
Brast03G056300, Brast03G057100, Brast03G058600, Brast03G059300, Brast03G059500, Brast03G059900, Brast03G060000, Brast03G060600, Brast03G060700, Brast03G060800, Brast03G061100, Brast03G061400, Brast03G061900, Brast03G062500, Brast03G063200, Brast03G063300, Brast03G063400, Brast03G065300, Brast03G066300, Brast03G068200, Brast03G068900, Brast03G069300, Brast03G070400, Brast03G070800, Brast03G072300,
Brast03G072500, Brast03G072600, Brast03G073000, Brast03G073300, Brast03G074100, Brast03G074300, Brast03G074500, Brast03G074900, Brast03G076600, Brast03G076800, Brast03G077100, Brast03G078900, Brast03G079700, Brast03G080800, Brast03G083400, Brast03G083700, Brast03G084100, Brast03G084600, Brast03G088100, Brast03G089300, Brast03G091200, Brast03G091300, Brast03G092100, Brast03G092300, Brast03G092500,
Brast03G093100, Brast03G094000, Brast03G094400, Brast03G094500, Brast03G095100, Brast03G095300, Brast03G096100, Brast03G096600, Brast03G097100, Brast03G097400, Brast03G097600, Brast03G098800, Brast03G101100, Brast03G101600, Brast03G102300, Brast03G102400, Brast03G102500, Brast03G103400, Brast03G103500, Brast03G103600, Brast03G104900, Brast03G105800, Brast03G106100, Brast03G106800, Brast03G107000,
Brast03G107400, Brast03G107800, Brast03G108100, Brast03G108500, Brast03G108600, Brast03G108700, Brast03G109300, Brast03G109400, Brast03G109500, Brast03G110400, Brast03G111200, Brast03G112100, Brast03G112500, Brast03G112600, Brast03G112800, Brast03G114500, Brast03G115000, Brast03G115700, Brast03G115800, Brast03G117500, Brast03G118100, Brast03G121600, Brast03G123000, Brast03G123100, Brast03G124000,
Brast03G124400, Brast03G125000, Brast03G126900, Brast03G128000, Brast03G128800, Brast03G130000, Brast03G131100, Brast03G131300, Brast03G131500, Brast03G131900, Brast03G132200, Brast03G133000, Brast03G134600, Brast03G135400, Brast03G135500, Brast03G136200, Brast03G138300, Brast03G140300, Brast03G140800, Brast03G141400, Brast03G141600, Brast03G141800, Brast03G141900, Brast03G142400, Brast03G143100,
Brast03G143500, Brast03G144900, Brast03G149900, Brast03G150400, Brast03G150600, Brast03G150700, Brast03G150900, Brast03G151400, Brast03G151800, Brast03G151900, Brast03G152200, Brast03G152300, Brast03G154000, Brast03G154100, Brast03G154200, Brast03G154600, Brast03G155400, Brast03G156500, Brast03G157400, Brast03G157900, Brast03G160100, Brast03G160500, Brast03G160800, Brast03G161900, Brast03G162400,
Brast03G162500, Brast03G163100, Brast03G163200, Brast03G163400, Brast03G163500, Brast03G163800, Brast03G163900, Brast03G165500, Brast03G166300, Brast03G166600, Brast03G167700, Brast03G167900, Brast03G168500, Brast03G169200, Brast03G169400, Brast03G169500, Brast03G169800, Brast03G170200, Brast03G170600, Brast03G172500, Brast03G172600, Brast03G173000, Brast03G173100, Brast03G174200, Brast03G175800,
Brast03G176500, Brast03G176700, Brast03G178300, Brast03G179200, Brast03G179500, Brast03G181800, Brast03G182800, Brast03G183700, Brast03G183900, Brast03G185200, Brast03G187700, Brast03G187800, Brast03G188000, Brast03G188100, Brast03G188200, Brast03G188500, Brast03G188900, Brast03G189200, Brast03G189300, Brast03G189600, Brast03G189900, Brast03G190000, Brast03G190900, Brast03G191500, Brast03G191600,
Brast03G193800, Brast03G196000, Brast03G196300, Brast03G196900, Brast03G197900, Brast03G198300, Brast03G198600, Brast03G198800, Brast03G199000, Brast03G199600, Brast03G201000, Brast03G201100, Brast03G201800, Brast03G201900, Brast03G203300, Brast03G205700, Brast03G206000, Brast03G208400, Brast03G210000, Brast03G210200, Brast03G210600, Brast03G212700, Brast03G213300, Brast03G214400, Brast03G215300,
Brast03G215600, Brast03G215900, Brast03G216000, Brast03G216400, Brast03G216900, Brast03G217000, Brast03G217500, Brast03G219000, Brast03G219700, Brast03G221400, Brast03G221700, Brast03G222000, Brast03G222600, Brast03G222800, Brast03G223800, Brast03G224500, Brast03G225100, Brast03G225300, Brast03G225400, Brast03G225800, Brast03G226200, Brast03G226400, Brast03G226600, Brast03G227800, Brast03G228500,
Brast03G228600, Brast03G228800, Brast03G228900, Brast03G229900, Brast03G232400, Brast03G232600, Brast03G233000, Brast03G233100, Brast03G233700, Brast03G236100, Brast03G236800, Brast03G237300, Brast03G239400, Brast03G239700, Brast03G240400, Brast03G241600, Brast03G242300, Brast03G244200, Brast03G244700, Brast03G247200, Brast03G247600, Brast03G248300, Brast03G248400, Brast03G250400, Brast03G251000
